Vitamin B6 metabolism in Campylobacter lari RM2100
Subsystem of AGORA2 Campylobacter lari RM2100, a genome-scale metabolic model of Campylobacter lari RM2100, version 2.01. It holds 11 reactions and 9 genes.

1. Erythrose 4-phosphate dehydrogenase, EC 1.2.1.72
   D-Erythrose 4-phosphate + H2O + NAD+ <=> 4-Phospho-D-erythronate + 2 H+ + NADH  (cytosol)
   Genes: 306263.5.419.peg

2. Erythronate 4-phosphate (4per) dehydrogenase, EC 1.1.1.290
   4-Phospho-D-erythronate + NAD+ <=> H+ + NADH + 2-Oxo-3-hydroxy-4-phosphobutanoate  (cytosol)
   Genes: 306263.5.1177_4.peg

3. O-Phospho-4-hydroxy-L-threonine:2-oxoglutarate aminotransferase, EC 2.6.1.52
   L-glutamate + 2-Oxo-3-hydroxy-4-phosphobutanoate <=> 2-Oxoglutarate + O-Phospho-4-hydroxy-L-threonine  (cytosol)
   Genes: 306263.5.1336.peg

4. 4-Hydroxy-L-threonine synthase, EC 4.2.3.1
   H2O + O-Phospho-4-hydroxy-L-threonine => 4-Hydroxy-L-threonine + phosphate  (cytosol)
   Genes: g.726.peg.1461

5. Pyridoxine 5-phosphate synthase, EC 2.6.99.2
   1-deoxy-D-xylulose 5-phosphate + NAD+ + O-Phospho-4-hydroxy-L-threonine => CO2 + 2 H2O + H+ + NADH + Pyridoxine 5-phosphate + phosphate  (cytosol)
   Genes: 306263.1.peg.299

6. NAD-dependent threonine 4-phosphate dehydrogenase, EC 1.1.1.262
   NAD+ + O-Phospho-4-hydroxy-L-threonine <=> 2-Amino-3-oxo-4-phosphonooxybutyrate + H+ + NADH  (cytosol)
   Genes: 306263.5.913_6.peg

7. 4-hydroxythreonine-4-phosphate dehydrogenase, EC 1.1.1.262
   2-Amino-3-oxo-4-phosphonooxybutyrate + H+ => 3-Amino-2-oxopropyl phosphate + CO2  (cytosol)
   Genes: g.726.peg.1566

8. pyridoxine 5-phosphate synthase, EC 2.6.99.2
   3-Amino-2-oxopropyl phosphate + 1-deoxy-D-xylulose 5-phosphate => 2 H2O + H+ + Pyridoxine 5-phosphate + phosphate  (cytosol)
   Genes: 306263.5.914.peg

9. Pyridoxamine Kinase, EC 2.7.1.35
   ATP + Pyridoxamine => ADP + H+ + Pyridoxamine 5-phosphate  (cytosol)
   Genes: g.726.peg.455

10. Pyridoxal Kinase, EC 2.7.1.35
   ATP + Pyridoxal => ADP + H+ + Pyridoxal 5-phosphate  (cytosol)
   Genes: g.726.peg.455

11. Pyridoxine Kinase, EC 2.7.1.35
   ATP + Pyridoxine => ADP + H+ + Pyridoxine 5-phosphate  (cytosol)
   Genes: g.726.peg.455